Organism: Homo sapiens

Predicted complexes listed under this subunit:
1. [this subunit], TUSC3 [hu.MAP3]

Subunit: DAD1